1D-myo-inositol hexakisphosphate biosynthesis III (Spirodela polyrrhiza)

Organism: Zea mays CML69
Source: MaizeGDB_E2P2_CML69 E2P2 pathway table (computationally predicted pathway/genome database)

Identifier: PWY-4661
Synonyms: lipid-independent phytic acid biosynthesis; lipid-independent InsP6 biosynthesis; lipid-independent phytate biosynthesis; hexakisphosphate biosynthesis (lipid-independent); phytate biosynthesis
Pathway class: Phytate Biosynthesis
Linked pathways: myo-inositol -> myo-inositol biosynthesis
Evidence in the reference record: computational

Summary (from the reference record of this pathway):
General Information: Phytate (phytic acid) is the most abundant myo-inositol phosphate (hexakisphosphate) in plant cells. Phytate serves as a storage form of myo-inositol, phosphate and mineral nutrients for utilization during seed germination and seedling growth. It is deposited within single-membrane storage organelles referred to as protein bodies and is usually present as mixed complexes with minerals (K+, Mg2+, Ca2+, Fe2+, Zn2+) known as phytin [PMID 11590064, 8744268]. Up to 80% of the total seed phosphorus is stored in phytin [PMID 15700415]. Although phytate is found in large quantities in seeds, it is also present in other plant tissues and organs such as pollen, roots, tuber and turions (for review see [PMID 14568069]). The potential of phytate to form very stable complexes with mineral and proteins confers upon this molecule its notorious antinutritional properties. Humans and monogastric animals lack the hydrolytic phytases in their digestive tract. Therefore, the high concentrations of phytate in food grains and its ability to chelate mineral cations compromise mineral absorption. Undigested phytate in animal waste also contributes to eutrophication and environmental phosphorus pollution [PMID 11590064, 11906835]. Currently, little is known of the biosynthesis of phytate. There appears to be several routes of synthesis: a lipid-dependent route which uses Ins(1,4,5)P3 produced from phosphatidylinositol 4,5-biphosphate hydrolysis by phospholipase C, and a lipid-independent route relying on the phosphorylation of myo-inositol or Ins(3)P. This Pathway in Plants: To date the biosynthesis of phytate following this pathway has only been fully reported in the aquatic monocotyledonous plant Spirodela polyrhiza [PMID 8660287] and differs from that reported in the slime mould Dictyostelium discoideum (which goes via Ins(3,4,5)P3 instead of Ins(3,4,6)P3 in this pathway). The sequence of conversions from Ins(3)P1 to phytate has been evidenced by feeding radiolabeled inositol phosphates to Spirodela polyrhiza. No enzymes are available for this organism. Several enzymes have been characterized in maize where this pathway is likely to occur [PMID 15237968, 12586875, 15918884]. Ins(3)P1 can be obtained from two different routes: the conversion of glucose-6-phosphate or myo-inositol. The first reaction is performed by an Ins(3)P1 synthase (MIPS) [PMID 15237968]. The second reaction is catalyzed by a myo-inositol kinase [PMID 15918884]. The enzymes allowing the conversion of Ins(3)P1 to phytate in this pathway have not been characterized in great detail as yet. However a myo-inositol polyphosphate kinase has been detected in maize which phosphorylates Ins(3,4,5,6)P4. Unfortunately, the exact nature of the kinase activity of this enzyme is not yet know as the reaction product have not been characterized [PMID 12586875].

Reactions in order:
1. D-glucopyranose 6-phosphate => 1D-myo-inositol 3-monophosphate (EC 5.5.1.4; MYO-INOSITOL-1-PHOSPHATE-SYNTHASE-RXN)
   enzyme: inositol-3-phosphate synthase, encoded by Zm00020ab008890, Zm00020ab027830, Zm00020ab226760, Zm00020ab229860, Zm00020ab280760, Zm00020ab287200, Zm00020ab300830, Zm00020ab340990, Zm00020ab383970, Zm00020ab404890, Zm00020ab406800, Zm00020ab414670
2. myo-inositol + ATP => H+ + 1D-myo-inositol 3-monophosphate + ADP (EC 2.7.1.64; MYO-INOSITOL-1-KINASE-RXN)
   enzyme: inositol 3-kinase, encoded by Zm00020ab057040
3. 1D-myo-inositol 3-monophosphate + ATP => H+ + D-myo-inositol (3,4)-bisphosphate + ADP (RXN-7202)
   no enzyme is linked to this step in the database
   follows step 1
4. D-myo-inositol (3,4)-bisphosphate + ATP => H+ + D-myo-inositol (3,4,6)-trisphosphate + ADP (RXN-7203)
   no enzyme is linked to this step in the database
5. D-myo-inositol (3,4,6)-trisphosphate + ATP => H+ + D-myo-inositol (3,4,5,6)-tetrakisphosphate + ADP (RXN-7204)
   no enzyme is linked to this step in the database
6. D-myo-inositol (3,4,5,6)-tetrakisphosphate + ATP => H+ + D-myo-inositol 1,3,4,5,6-pentakisphosphate + ADP (EC 2.7.1.134; 2.7.1.134-RXN)
   enzyme: inositol-tetrakisphosphate 1-kinase, encoded by Zm00020ab024730, Zm00020ab025600, Zm00020ab056390, Zm00020ab117020, Zm00020ab218670, Zm00020ab244350, Zm00020ab293770, Zm00020ab323160, Zm00020ab378750, Zm00020ab405000, Zm00020ab420950
7. ATP + D-myo-inositol 1,3,4,5,6-pentakisphosphate => ADP + phytate + H+ (EC 2.7.1.158; RXN-7163)
   enzyme: inositol-pentakisphosphate 2-kinase, encoded by Zm00020ab068220, Zm00020ab440090

Genes (26): Zm00020ab008890, Zm00020ab027830, Zm00020ab226760, Zm00020ab229860, Zm00020ab280760, Zm00020ab287200, Zm00020ab300830, Zm00020ab340990, Zm00020ab383970, Zm00020ab404890, Zm00020ab406800, Zm00020ab414670, Zm00020ab057040, Zm00020ab024730, Zm00020ab025600, Zm00020ab056390, Zm00020ab117020, Zm00020ab218670, Zm00020ab244350, Zm00020ab293770, Zm00020ab323160, Zm00020ab378750, Zm00020ab405000, Zm00020ab420950, Zm00020ab068220, Zm00020ab440090
